# One carbon pool by folate - Candidatus Formimonas warabiya
KEGG pathway fwa00670
Organism: Candidatus Formimonas warabiya (Prokaryotes > Bacteria > Clostridia > Formimonas)
Genes are placed on KEGG's reference pathway by orthology. The organism may not use every step.
Class: Metabolism > Metabolism of cofactors and vitamins

C1-unit interconversion, prokaryotes (module M00140, complete in this genome):
Step 1: Tetrahydrofolate <=> 5,10-Methylenetetrahydrofolate. 5,10-Methylenetetrahydrofolate + Glycine + H2O <=> Tetrahydrofolate + L-Serine (R00945, EC 2.1.2.1). Catalysed by glycine hydroxymethyltransferase: DCMF_15455, DCMF_25660.
Step 2: 5,10-Methylenetetrahydrofolate <=> 5,10-Methenyltetrahydrofolate. 5,10-Methylenetetrahydrofolate + NADP+ <=> 5,10-Methenyltetrahydrofolate + NADPH (R01220, EC 1.5.1.5). Catalysed by methylenetetrahydrofolate/methylenetetrahydromethanopterin dehydrogenase (NADP+): DCMF_03880; methylenetetrahydrofolate dehydrogenase (NADP+) / methenyltetrahydrofolate cyclohydrolase: DCMF_01820.
Step 3: 5,10-Methenyltetrahydrofolate <=> 10-Formyltetrahydrofolate. 5,10-Methenyltetrahydrofolate + H2O <=> 10-Formyltetrahydrofolate + H+ (R01655, EC 3.5.4.9). Catalysed by methylenetetrahydrofolate dehydrogenase (NADP+) / methenyltetrahydrofolate cyclohydrolase: DCMF_01820; methenyltetrahydrofolate cyclohydrolase: DCMF_01815, DCMF_10670.
Step 4: 10-Formyltetrahydrofolate <=> Tetrahydrofolate. Tetrahydrofolate + Formate + ATP <=> ADP + Orthophosphate + 10-Formyltetrahydrofolate (R00943, EC 6.3.4.3). Catalysed by formate--tetrahydrofolate ligase: DCMF_23035.

Methionine degradation (module M00035, partly present):
Step 1: L-Methionine => S-Adenosyl-L-methionine. Orthophosphate + Diphosphate + S-Adenosyl-L-methionine <=> ATP + L-Methionine + H2O (R00177, EC 2.5.1.6). Catalysed by S-adenosylmethionine synthetase: DCMF_08595.
Step 2: S-Adenosyl-L-methionine => S-Adenosyl-L-homocysteine. Reaction R04858. No gene is listed for this step.
Step 3: S-Adenosyl-L-homocysteine => L-Homocysteine. S-Adenosyl-L-homocysteine + H2O <=> Adenosine + L-Homocysteine (R00192, EC 3.13.2.1). Catalysed by adenosylhomocysteinase: DCMF_05770.
Step 4: L-Serine + L-Homocysteine => L-Cystathionine. Reaction R01290. No gene is listed for this step.

Further reactions:
5-Methyltetrahydrofolate <=> Tetrahydrofolate. 5-Methyltetrahydrofolate + L-Homocysteine <=> Tetrahydrofolate + L-Methionine (R00946, EC 2.1.1.13). Catalysed by 5-methyltetrahydrofolate--homocysteine methyltransferase: DCMF_02220, DCMF_11245, DCMF_14835.
Tetrahydrofolate <=> 5-Methyltetrahydrofolate. 5-Methyltetrahydrofolate + Co(I) corrinoid protein + H+ <=> Methyl-Co(III) corrinoid protein + Tetrahydrofolate (R02289, EC 2.1.1.378). Catalysed by [methyl-Co(III) glycine betaine-specific corrinoid protein]---tetrahydrofolate methyltransferase: DCMF_08820.
Tetrahydrofolate <=> 5,10-Methylenetetrahydrofolate. [Protein]-S8-aminomethyldihydrolipoyllysine + Tetrahydrofolate <=> Dihydrolipoylprotein + 5,10-Methylenetetrahydrofolate + Ammonia (R04125, EC 2.1.2.10). Catalysed by glycine cleavage system T protein (aminomethyltransferase): DCMF_12315.
5,10-Methylenetetrahydrofolate <=> Tetrahydrofolate. 5,10-Methylenetetrahydrofolate + dUMP + NADPH + H+ <=> Tetrahydrofolate + dTMP + NADP+ (R06613, EC 2.1.1.148). Catalysed by thymidylate synthase (FAD): DCMF_22170.
5,10-Methylenetetrahydrofolate => 5-Methyltetrahydrofolate. 5-Methyltetrahydrofolate + NAD+ <=> 5,10-Methylenetetrahydrofolate + NADH + H+ (R07168, EC 1.5.1.54). Catalysed by methylenetetrahydrofolate reductase (NADH): DCMF_05835.
5,10-Methenyltetrahydrofolate => Folinic acid. Folinic acid <=> 5,10-Methenyltetrahydrofolate + H2O (R02300, EC 2.1.2.10). Catalysed by glycine cleavage system T protein (aminomethyltransferase): DCMF_12315.
Folinic acid => 5,10-Methenyltetrahydrofolate. ATP + Folinic acid + H+ <=> ADP + Orthophosphate + 5,10-Methenyltetrahydrofolate (R02301, EC 6.3.3.2). Catalysed by glutamate formiminotransferase / 5-formyltetrahydrofolate cyclo-ligase: DCMF_10675; 5-formyltetrahydrofolate cyclo-ligase: DCMF_13075.
5-Formiminotetrahydrofolate <=> Tetrahydrofolate. 5-Formiminotetrahydrofolate + L-Glutamate <=> Tetrahydrofolate + N-Formimino-L-glutamate (R02287, EC 2.1.2.5). Catalysed by glutamate formiminotransferase / 5-formyltetrahydrofolate cyclo-ligase: DCMF_10675.
5,10-Methenyltetrahydrofolate => Tetrahydrofolate. 5'-Phosphoribosylglycinamide + 5,10-Methenyltetrahydrofolate + H2O <=> 5'-Phosphoribosyl-N-formylglycinamide + Tetrahydrofolate (R04326, EC 2.1.2.2). Catalysed by phosphoribosylglycinamide formyltransferase 1: DCMF_00045.
Folinic acid => Tetrahydrofolate. Folinic acid + L-Glutamate <=> Tetrahydrofolate + N-Formyl-L-glutamate (R03189, EC 2.1.2.5). Catalysed by glutamate formiminotransferase / 5-formyltetrahydrofolate cyclo-ligase: DCMF_10675.
10-Formyltetrahydrofolate <=> Tetrahydrofolate. 10-Formyltetrahydrofolate + 5'-Phosphoribosylglycinamide <=> Tetrahydrofolate + 5'-Phosphoribosyl-N-formylglycinamide (R04325, EC 2.1.2.2). Catalysed by phosphoribosylglycinamide formyltransferase 1: DCMF_00045.
10-Formyltetrahydrofolate <=> Tetrahydrofolate. 10-Formyltetrahydrofolate + 1-(5'-Phosphoribosyl)-5-amino-4-imidazolecarboxamide <=> Tetrahydrofolate + 1-(5'-Phosphoribosyl)-5-formamido-4-imidazolecarboxamide (R04560, EC 2.1.2.3). Catalysed by phosphoribosylaminoimidazolecarboxamide formyltransferase / IMP cyclohydrolase: DCMF_00050.

Other genes on the map:
DCMF_21775: glycine dehydrogenase (aminomethyl-transferring) [K00282; EC 1.4.4.2]
DCMF_26215: glycine dehydrogenase [K00282; EC 1.4.4.2]
DCMF_21780: glycine dehydrogenase (aminomethyl-transferring) [K00283; EC 1.4.4.2]
DCMF_26220: glycine dehydrogenase subunit 2 [K00283; EC 1.4.4.2]
DCMF_01220: dihydrolipoyl dehydrogenase [K00382; EC 1.8.1.4]
DCMF_21785: dihydrolipoyl dehydrogenase [K00382; EC 1.8.1.4]
DCMF_01235: glycine cleavage system protein H [K02437]
DCMF_14820: hypothetical protein [K02437]
DCMF_21770: glycine cleavage system protein H [K02437]

Modules complete in this genome:
C1-unit interconversion, prokaryotes (M00140)
Glycine cleavage system (M00621)
